Organism: Marisediminitalea lipolytica. Proteins placed by automatic annotation (unreviewed entries).

Sub-pathway: N(2)-acetyl-L-ornithine from L-glutamate
Step 1 of 4: amino-acid N-acetyltransferase (EC 2.3.1.1). Genes: argA (BFC17_02995, A0A1E8FBF7)
  L-glutamate + acetyl-CoA = N-acetyl-L-glutamate + CoA + H(+) [RHEA:24292]
Step 2 of 4: acetylglutamate kinase (EC 2.7.2.8). Genes: argB (BFC17_03015, A0A1E8FBG4)
  N-acetyl-L-glutamate + ATP = N-acetyl-L-glutamyl 5-phosphate + ADP [RHEA:14629]
Step 3 of 4: N-acetyl-gamma-glutamyl-phosphate reductase (EC 1.2.1.38). Genes: argC (BFC17_03020, A0A1E8FBG6)
  N-acetyl-L-glutamate 5-semialdehyde + phosphate + NADP(+) = N-acetyl-L-glutamyl 5-phosphate + NADPH + H(+) [RHEA:21588]
Step 4 of 4: acetylornithine transaminase (EC 2.6.1.11). Genes: argD (BFC17_02900, A0A1E8FBR2)
  N(2)-acetyl-L-ornithine + 2-oxoglutarate = N-acetyl-L-glutamate 5-semialdehyde + L-glutamate [RHEA:18049]

Sub-pathway: carbamoyl phosphate from bicarbonate
Step 1 of 1: carbamoyl-phosphate synthase (glutamine-hydrolyzing) (EC 6.3.5.5). Genes: carA (BFC17_18130, A0A1E8FEG7)
  hydrogencarbonate + L-glutamine + 2 ATP + H2O = carbamoyl phosphate + L-glutamate + 2 ADP + phosphate + 2 H(+) [RHEA:18633]
  L-glutamine + H2O = L-glutamate + NH4(+) [RHEA:15889]
Step 1 of 1: carbamoyl-phosphate synthase (glutamine-hydrolyzing) (EC 6.3.5.5); carbamoyl-phosphate synthase (ammonia) (EC 6.3.4.16). Genes: carB (BFC17_18125, A0A1E8FFD6)
  hydrogencarbonate + L-glutamine + 2 ATP + H2O = carbamoyl phosphate + L-glutamate + 2 ADP + phosphate + 2 H(+) [RHEA:18633]
  hydrogencarbonate + NH4(+) + 2 ATP = carbamoyl phosphate + 2 ADP + phosphate + 2 H(+) [RHEA:18029]

Sub-pathway: L-arginine from L-ornithine and carbamoyl phosphate
Step 2 of 3: argininosuccinate synthase (EC 6.3.4.5). Genes: argG (BFC17_03005, A0A1E8FBE0)
  L-citrulline + L-aspartate + ATP = 2-(N(omega)-L-arginino)succinate + AMP + diphosphate + H(+) [RHEA:10932]
Step 3 of 3: argininosuccinate lyase (EC 4.3.2.1); amino-acid N-acetyltransferase (EC 2.3.1.1). Genes: argH (BFC17_03000, A0A1E8FBT3)
  2-(N(omega)-L-arginino)succinate = fumarate + L-arginine [RHEA:24020]
  L-glutamate + acetyl-CoA = N-acetyl-L-glutamate + CoA + H(+) [RHEA:24292]

Not placed at a step:
Other members. Genes: argR (BFC17_09010, A0A1E8FJZ1)

Pathway: L-arginine biosynthesis (amino-acid biosynthesis) in Marisediminitalea lipolytica.
